UMP biosynthesis via salvage pathway in Nothocercus nigrocapillus

Class: Pyrimidine metabolism. Proteins placed by automatic annotation (unreviewed entries).

Sub-pathway: UMP from uridine
Step 1 of 1: uridine/cytidine kinase (EC 2.7.1.48). Genes: Uck2 (NOTNIG_R10760, A0A851TJQ8)
  uridine + ATP = UMP + ADP + H(+) [RHEA:16825]
  cytidine + ATP = CMP + ADP + H(+) [RHEA:24674]
Step 1 of 1: uridine/cytidine kinase (EC 2.7.1.48). Genes: Uckl1_0 (NOTNIG_R00457, A0A851TBC5), Uck1 (NOTNIG_R12099, A0A851TFP5)
  cytidine + ATP = CMP + ADP + H(+) [RHEA:24674]
  uridine + ATP = UMP + ADP + H(+) [RHEA:16825]

Sub-pathway: uracil from uridine (phosphorylase route)
Step 1 of 1: uridine phosphorylase (EC 2.4.2.3); pyrimidine-nucleoside phosphorylase (EC 2.4.2.2). Genes: Upp1 (NOTNIG_R01152, A0A851TAU3)
  uridine + phosphate = alpha-D-ribose 1-phosphate + uracil [RHEA:24388]
